# Lipid metabolism > glycerolipid metabolism > triacylglycerol biosynthesis > acyl-CoA:diacylglycerol acyltransferase activities > acyl-CoA:diacylglycerol acyltransferase (DGAT1)

Organism: Chenopodium quinoa
Source: MapMan bin assignment (MapMan store resource 546)

Genes assigned to this bin (2):
- aur62029034-ra
- aur62033935-ra

Identifier: 5.2.3.1.1
Parent bin: Lipid metabolism > glycerolipid metabolism > triacylglycerol biosynthesis > acyl-CoA:diacylglycerol acyltransferase activities
